Cadherin signaling - Clinocottus analis (woolly sculpin)
KEGG pathway cana04519
Organism: Clinocottus analis (woolly sculpin) (Eukaryotes > Animals > Fishes > other Teleostei)
Projected from a reference pathway through KEGG orthologs, so not all of it need apply to this organism.

## Interactions and regulation (reference wiring, genes placed by orthology)
* The complex of wasf1 + abi2b/137783342 [ABI2] + brk1 + nckap1/nckap1l + cyfip2/cyfip1 activates arpc5b group (arpc5b, arpc4, arpc3, arpc1b, arpc1a, arpc2, 137782256 [ARPC5], 137795878 [ARPC4], zgc:86896, 137779991 [ACTR2], zgc:101810, 137798721 [ACTR2]).
* arpc5b group activates actb2 group (actb2, actb1, 137804853 [ACTB_G1], 137804860 [ACTB_G1]).
* wnt16 group (wnt16, wnt4b, wnt4, wnt1, wnt2, wnt3a, wnt5b, wnt5a, wnt6b, wnt7aa, wnt7ab, wnt7bb, wnt10a, wnt10b, wnt11, wnt9a, wnt9b, 137795945 [WNT2], 137791832 [WNT7]) activates the complex of lrp6/lrp5 + fzd10 group (fzd10, fzd9b, fzd2, fzd5, fzd8a, fzd3a, fzd1, fzd4, fzd6, 137782267 [FZD5_8], 137795882 [FZD3], 137782771 [FZD1_7]).
* The complex of lrp6/lrp5 + fzd10 group activates dvl2.
* dvl2 inhibits the complex of gsk3ba + axin1 group (axin1, axin2, 137792927 [AXIN1], 137793007 [AXIN2]) + apc/apc2.
* cdh2 group (cdh2, cdh4, cdh5, cdh11, cdh15, cdh16, cdh17, cdh27, cdh26.2, cdh26.1, cdh23, cdh31, 137795618 [CDH2], 137801033 [CDH4], 137788708 [CDH7], 137801902 [CDH20]) dissociates from ctnnd1 group (ctnnd1, ctnnd2b, ctnnd2a, 137792292 [CTNND1]) and ctnnb1/137784483 [CTNNB1].
* ctnnd1 group activates vav3a.
* ctnnd1 group inhibits 137795893 [RHOA]/137799864 [RHOA].
* vav3a activates rac2/137789261 [RAC1]/137789963 [RAC3].
* 137795893 [RHOA]/137799864 [RHOA] activates rock1/rock2a/137785551 [ROCK2].
* rock1/rock2a/137785551 [ROCK2] indirectly activates ikbkb/ikbkg/137789353 [IKBKA].
* ikbkb/ikbkg/137789353 [IKBKA] activates nfkbiaa/nfkbiab by phosphorylation.
* nfkbiaa/nfkbiab dissociates from the complex of nfkb1 + rela.
* ctnnb1/137784483 [CTNNB1] indirectly activates ctnnb1/137784483 [CTNNB1].
* ctnnb1/137784483 [CTNNB1] dissociates from ctnna1/ctnna2.
* ctnnb1/137784483 [CTNNB1] activates the complex of lef1 group (lef1, tcf7, tcf7l2, tcf7l1a, tcf7l1b) + ep300b group (ep300b, ep300a, crebbpa, 137786873 [EP300]).
* ctnna1/ctnna2 inhibits ikbkb/ikbkg/137789353 [IKBKA].
* gsk3ba inhibits ctnnb1/137784483 [CTNNB1] by phosphorylation.
* 137793875 [PCDHGC] inhibits ptk2bb/137793959 [PTK2B] and ptk2aa/137781261 [PTK2].
* ptk2bb/137793959 [PTK2B] inhibits rac2/137789261 [RAC1]/137789963 [RAC3].
* ptk2bb/137793959 [PTK2B] inhibits gsk3ba by phosphorylation.
* rac2/137789261 [RAC1]/137789963 [RAC3] activates wasf1.
* 137793875 [PCDHGC] indirectly activates axin1 group.
* axin1 group activates the complex of gsk3ba + apc/apc2 + csnk1a1.
* 137793875 [PCDHGC] inhibits ctnnb1/137784483 [CTNNB1].
* ppp1r1b/137789639 [PPP1R1B] inhibits ppp1caa group (ppp1caa, ppp1cab, ppp1cc, 137785462 [PPP1C], 137787539 [PPP1C], 137792001 [PPP1C]).
* cdh2 group binds ctnnb1/137784483 [CTNNB1], jupa/137799037 [JUP] and ctnnd1 group.
* cdh2 group activates egfra/erbb2/137788486 [EGFR], fgfr1b/fgfr1a, met, flt4/kdr, igf1rb/igf1ra and pdgfra/pdgfrb/137787481 [PDGFRB].
* ctnnd1 group activates arhgap35a/arhgap35b.
* arhgap35a/arhgap35b inhibits 137795893 [RHOA]/137799864 [RHOA].
* jupa/137799037 [JUP] binds ctnna1/ctnna2.
* ctnna1/ctnna2 binds limd1a/wtip/ajuba, actb2 group and fmn1 group (fmn1, afdna, lima1a, actn1, actn4, 137787718 [FMN1], 137787598 [AF6], 137796494 [LIMA1], 137779664 [VCL], 137789740 [VCL]).
* ctnna1/ctnna2 activates the complex of wwc1 + nf2a/nf2b.
* limd1a/wtip/ajuba indirectly activates yap1/137802096 [YAP1].
* limd1a/wtip/ajuba inhibits the complex of lats2/lats1 + mob1a/137783513 [MOB1].
* The complex of lats2/lats1 + mob1a/137783513 [MOB1] inhibits yap1/137802096 [YAP1] by phosphorylation.
* fmn1 group binds actb2 group.
* ctnnb1/137784483 [CTNNB1] binds ctnna1/ctnna2.
* wwc1 activates the complex of lats2/lats1 + mob1a/137783513 [MOB1].
* nf2a/nf2b activates sav1.
* sav1 activates lats2/lats1 by phosphorylation.
* pcdh11/137779342 [PCDHD1] inhibits ppp1caa group and ctnnb1/137784483 [CTNNB1].
* pcdh12 group (pcdh12, pcdh8.2, pcdh8.1, pcdh17, pcdh18a, pcdh18b, pcdh19, pcdh10b, 137781989 [PCDH12_17_18], 137782471 [PCDH12_17_18], si:ch73-233f7.1, 137793213 [PCDH12_17_18], 137802822 [PCDH12_17_18]) indirectly activates the complex of gsk3ba + apc/apc2 + csnk1a1.
* pcdh12 group activates taok3b group (taok3b, taok2a, taok2b, taok1a, taok1b, taok3a).
* pcdh12 group binds cdh2/cdh11/137795618 [CDH2].
* mapk11 group (mapk11, mapk12b, mapk14a, mapk13, mapk14b, mapk12a, zgc:171775) activates the complex of cdh2/137795618 [CDH2] + pcdh12 group + taok3b group.
* egfra/erbb2/137788486 [EGFR] indirectly activates rras2 group (rras2, rras, mrasa, kras, 137803869 [HRAS], zgc:55558).
* rras2 group activates raf1a.
* raf1a activates map2k1/map2k2a by phosphorylation.
* map2k1/map2k2a activates mapk1/mapk3 by phosphorylation.
* pcdh12 group binds cdh2/137795618 [CDH2] and the complex of wasf1 + abi2b/137783342 [ABI2] + brk1 + nckap1/nckap1l + cyfip2/cyfip1.
* The complex of wasf1 + abi2b/137783342 [ABI2] + brk1 + nckap1/nckap1l + cyfip2/cyfip1 activates arpc5b group.
* actb2 group indirectly activates cdh2/137795618 [CDH2] and gabrr3a group (gabrr3a, gabra4, gabra6a, gabra5, gabra3, gabra6b, gabra1, gabrb2a, gabrb3, gabrb1, gabrd, gabrg1, gabrg2, gabrzb, gabrp, gabrb4, 137789273 [GABRA], 137794044 [GABRA], 137794042 [GABRB], 137802198 [GABRB], 137793893 [GABRG], 137795421 [GABRG]).
* pcdh12 group binds gabrr3a group.
* erbin inhibits shoc2.
* shoc2 activates rras2 group.
* pkp2 indirectly activates yap1/137802096 [YAP1].
* cdh23 binds ush1c/ush1ga/ush1gb.
* ush1c/ush1ga/ush1gb binds myo1eb group (myo1eb, myo1b, myo1hb, myo1ea, myo1g, myo1d, myo1f, myo1ha, myo7aa, myo7ab, 137790897 [MYO1], 137802253 [MYO1]).
* wnt16 group activates the complex of lrp6/lrp5 + fzd10 group.
* The complex of lrp6/lrp5 + fzd10 group indirectly activates ctnnb1/137784483 [CTNNB1].
* ctnnb1/137784483 [CTNNB1] activates the complex of lef1 group + ep300b group.
* The complex of dsg2.1/137781424 [DSG2] + dsc2l binds the complex of pkp3a/pkp2/137785105 [PKP3] + dspa + jupa/137799037 [JUP].
* The complex of dsg2.1/137781424 [DSG2] + dsc2l indirectly activates gja1b and scn3b group (scn3b, scn1ba, scn1bb, scn2b, scn4bb, si:ch211-225p5.8, 137790676 [SCN4B], 137788482 [SCN5A]).
* The complex of pkp3a/pkp2/137785105 [PKP3] + dspa + jupa/137799037 [JUP] binds desma group (desma, viml, vimr2, si:ch211-243g18.2, 137803452 [KRT1], 137803461 [KRT1], 137796891 [VIM]).
* jupa/137799037 [JUP] inhibits ctnnb1/137784483 [CTNNB1].
* dchs1b/137790842 [DCHS1_2] binds fat4.
* fat4 binds amotl2b/amotl2a, the complex of 137791988 [MPDZ]/si:dkey-92j12.5 + pals1b/137803304 [MPP5] and rereb/rerea.
* celsr3/celsr2/celsr1a binds celsr3/celsr2/celsr1a.
* fat2 group (fat2, fat3a, fat1a, 137794380 [FAT1_3], 137802360 [FAT1_3]) binds rereb/rerea, abi2b group (abi2b, nckap1, nckap1l, cyfip2, cyfip1, brk1, wasf1, 137783342 [ABI2]) and enah/vaspb/137802896 [VASP].
* wnt5b/wnt5a/wnt11 activates the complex of celsr3/celsr2/celsr1a + fzd10 group.
* The complex of celsr3/celsr2/celsr1a + fzd10 group activates the complex of dvl2 + ankrd6b/ankrd6a.
* The complex of dvl2 + ankrd6b/ankrd6a activates daam2/137785452 [DAAM]/137798595 [DAAM].
* The complex of dvl2 + ankrd6b/ankrd6a indirectly activates rac2/137789261 [RAC1]/137789963 [RAC3].
* daam2/137785452 [DAAM]/137798595 [DAAM] dissociates from 137795893 [RHOA]/137799864 [RHOA].
* 137795893 [RHOA]/137799864 [RHOA] indirectly activates mapk8a group (mapk8a, mapk10, mapk8b, mapk9, 137799381 [JNK]).
* rac2/137789261 [RAC1]/137789963 [RAC3] indirectly activates mapk8a group.

## Genes
* 137795945: protein Wnt-2b-A-like [K00182]
* wnt2 (137803855): protein Wnt-2 [K00182]
* wnt3a (137804964): protein Wnt-3a [K00312]
* wnt4b (137781070): wingless-type MMTV integration site family, member 4 [K00408]
* wnt4 (137796228): wingless-type MMTV integration site family, member 4 [K00408]
* wnt5b (137791396): wingless-type MMTV integration site family, member 5 [K00444]
* wnt5a (137799822): wingless-type MMTV integration site family, member 5 [K00444]
* wnt6b (137782805): wingless-type MMTV integration site family, member 6 [K00445]
* 137791832: wingless-type MMTV integration site family, member 7 [K00572]
* wnt7aa (137796366): wingless-type MMTV integration site family, member 7 [K00572]
* wnt7ab (137800149): wingless-type MMTV integration site family, member 7 [K00572]
* wnt7bb (137804002): wingless-type MMTV integration site family, member 7 [K00572]
* wnt9a (137782150): wingless-type MMTV integration site family, member 9 [K01064]
* wnt9b (137786408): wingless-type MMTV integration site family, member 9 [K01064]
* wnt10a (137782652): wingless-type MMTV integration site family, member 10 [K01357]
* wnt10b (137800602): wingless-type MMTV integration site family, member 10 [K01357]
* wnt11 (137802603): wingless-type MMTV integration site family, member 11 [K01384]
* wnt16 (137791634): wingless-type MMTV integration site family, member 16 [K01558]
* apc (137784227): adenomatosis polyposis coli protein [K02085]
* apc2 (137794441): adenomatosis polyposis coli protein [K02085]
* 137784483: catenin beta 1 [K02105]
* ctnnb1 (137799526): catenin beta 1 [K02105]
* axin1 (137786702): axin 1 [K02157]
* 137792927: axin 1 [K02157]
* fzd2 (137786349): frizzled 2 [K02235]
* fzd3a (137785477): frizzled 3 [K02329]
* 137795882: frizzled 3 [K02329]
* dvl2 (137792416): segment polarity protein dishevelled homolog DVL-2 [K02353]
* fzd4 (137790769): frizzled 4 [K02354]
* 137782267: frizzled 5/8 [K02375]
* fzd5 (137783091): frizzled 5/8 [K02375]
* fzd8a (137788680): frizzled 5/8 [K02375]
* fzd6 (137780853): frizzled 6 [K02376]
* fzd1 (137781380): frizzled 1/7 [K02432]
* 137782771: frizzled 1/7 [K02432]
* nfkb1 (137782701): nuclear factor NF-kappa-B p105 subunit [K02580]
* tcf7 (137802965): transcription factor 7 [K02620]
* 137803869: GTPase HRas [K02833]
* fzd10 (137779165): frizzled 9/10 [K02842]
* fzd9b (137790785): frizzled 9/10 [K02842]
* lrp6 (137791371): low density lipoprotein receptor-related protein 5/6 [K03068]
* lrp5 (137803851): low density lipoprotein receptor-related protein 5/6 [K03068]
* gsk3ba (137782567): glycogen synthase kinase 3 beta [K03083; EC 2.7.11.26]
* wnt1 (137800139): wingless-type MMTV integration site family, member 1 [K03209]
* 137788486: epidermal growth factor receptor [K04361; EC 2.7.10.1]
* egfra (137805300): epidermal growth factor receptor [K04361; EC 2.7.10.1]
* fgfr1b (137783538): fibroblast growth factor receptor 1 [K04362; EC 2.7.10.1]
* fgfr1a (137804960): fibroblast growth factor receptor 1 [K04362; EC 2.7.10.1]
* pdgfra (137795394): platelet-derived growth factor receptor alpha [K04363; EC 2.7.10.1]
* raf1a (137800137): RAF proto-oncogene serine/threonine-protein kinase [K04366; EC 2.7.11.1]
* map2k1 (137803676): mitogen-activated protein kinase kinase 1 [K04368; EC 2.7.12.2]
* map2k2a (137794580): mitogen-activated protein kinase kinase 2 [K04369; EC 2.7.12.2]
* mapk1 (137779062): mitogen-activated protein kinase 1/3 [K04371; EC 2.7.11.24]
* mapk3 (137787155): mitogen-activated protein kinase 1/3 [K04371; EC 2.7.11.24]
* axin2 (137786339): axin 2 [K04385]
* 137793007: axin 2 [K04385]
* 137789261: ras-related C3 botulinum toxin substrate 1-like [K04392]
* taok3b (137784259): thousand and one amino acid protein kinase [K04429; EC 2.7.11.1]
* taok2a (137786268): thousand and one amino acid protein kinase [K04429; EC 2.7.11.1]
* taok2b (137789216): thousand and one amino acid protein kinase [K04429; EC 2.7.11.1]
* taok1a (137790252): thousand and one amino acid protein kinase [K04429; EC 2.7.11.1]
* taok1b (137802222): thousand and one amino acid protein kinase [K04429; EC 2.7.11.1]
* taok3a (137805307): thousand and one amino acid protein kinase [K04429; EC 2.7.11.1]
* mapk8a (137779550): mitogen-activated protein kinase 8/9/10 (c-Jun N-terminal kinase) [K04440; EC 2.7.11.24]
* mapk10 (137783590): mitogen-activated protein kinase 8/9/10 (c-Jun N-terminal kinase) [K04440; EC 2.7.11.24]
* mapk8b (137790018): mitogen-activated protein kinase 8/9/10 (c-Jun N-terminal kinase) [K04440; EC 2.7.11.24]
* mapk9 (137791290): mitogen-activated protein kinase 8/9/10 (c-Jun N-terminal kinase) [K04440; EC 2.7.11.24]
* 137799381: mitogen-activated protein kinase 8/9/10 (c-Jun N-terminal kinase) [K04440; EC 2.7.11.24]
* mapk11 (137791309): p38 MAP kinase [K04441; EC 2.7.11.24]
* mapk12b (137791320): p38 MAP kinase [K04441; EC 2.7.11.24]
* zgc:171775 (137800024): p38 MAP kinase [K04441; EC 2.7.11.24]
* mapk14a (137800240): p38 MAP kinase [K04441; EC 2.7.11.24]
* mapk13 (137800930): p38 MAP kinase [K04441; EC 2.7.11.24]
* mapk14b (137801675): p38 MAP kinase [K04441; EC 2.7.11.24]
* mapk12a (137803698): p38 MAP kinase [K04441; EC 2.7.11.24]
* 137789353: inhibitor of nuclear factor kappa-B kinase subunit alpha-like isoform X1 [K04467; EC 2.7.11.10]
* tcf7l1a (137783567): transcription factor 7-like 1 [K04490]
* tcf7l1b (137805430): transcription factor 7-like 1 [K04490]
* tcf7l2 (137789858): transcription factor 7-like 2 [K04491]
* lef1 (137792960): lymphoid enhancer-binding factor 1 [K04492]
* 137786873: E1A/CREB-binding protein [K04498; EC 2.3.1.48]
* ep300b (137787260): E1A/CREB-binding protein [K04498; EC 2.3.1.48]
* ep300a (137789222): E1A/CREB-binding protein [K04498; EC 2.3.1.48]
* crebbpa (137795049): E1A/CREB-binding protein [K04498; EC 2.3.1.48]
* psen1 (137788182): presenilin 1 [K04505; EC 3.4.23.-]
* 137791804: prickle [K04511]
* prickle2b (137796932): prickle [K04511]
* prickle3 (137800378): prickle [K04511]
* 137801055: prickle [K04511]
* prickle1a (137804196): prickle [K04511]
* 137785452: dishevelled associated activator of morphogenesis [K04512]
* daam2 (137787385): disheveled-associated activator of morphogenesis 2 [K04512]
* 137798595: dishevelled associated activator of morphogenesis [K04512]
* 137795893: rho-related GTP-binding protein RhoC-like [K04513]
* 137799864: rho-related GTP-binding protein RhoA-C-like [K04513]
* rock1 (137804269): Rho-associated protein kinase 1 [K04514; EC 2.7.11.39]
* psen2 (137802053): presenilin 2 [K04522; EC 3.4.23.-]
* celsr1a (137791570): cadherin EGF LAG seven-pass G-type receptor 1 [K04600]
* celsr2 (137796388): cadherin EGF LAG seven-pass G-type receptor 2 [K04601]
* celsr3 (137800156): cadherin EGF LAG seven-pass G-type receptor 3 [K04602]
* nfkbiaa (137785538): NF-kappa-B inhibitor alpha [K04734]
* nfkbiab (137788051): NF-kappa-B inhibitor alpha [K04734]
* rela (137792073): transcription factor p65 [K04735]
* 137788482: sodium channel protein type 3 subunit alpha-like [K04838]
* scn1ba (137781223): voltage-gated sodium channel type I beta [K04845]
* si:ch211-225p5.8 (137781224): voltage-gated sodium channel type I beta [K04845]
* scn1bb (137784432): voltage-gated sodium channel type I beta [K04845]
* scn2b (137790629): voltage-gated sodium channel type II beta [K04846]
* scn3b (137791176): voltage-gated sodium channel type III beta [K04847]
* 137790676: voltage-gated sodium channel type IV beta [K04848]
* scn4bb (137803104): voltage-gated sodium channel type IV beta [K04848]
* erbb2 (137789288): receptor tyrosine-protein kinase erbB-2 [K05083; EC 2.7.10.1]
* igf1rb (137785445): insulin-like growth factor 1 receptor [K05087; EC 2.7.10.1]
* igf1ra (137804342): insulin-like growth factor 1 receptor [K05087; EC 2.7.10.1]
* 137787481: platelet-derived growth factor receptor beta [K05089; EC 2.7.10.1]
* pdgfrb (137796412): platelet-derived growth factor receptor beta [K05089; EC 2.7.10.1]
* flt4 (137793939): FMS-like tyrosine kinase 4 [K05097; EC 2.7.10.1]
* kdr (137795503): kinase insert domain protein receptor [K05098; EC 2.7.10.1]
* met (137804081): proto-oncogene tyrosine-protein kinase Met [K05099; EC 2.7.10.1]
* ryk (137794699): RYK receptor-like tyrosine kinase [K05128; EC 2.7.10.1]
* gabra4 (137789265): gamma-aminobutyric acid receptor subunit alpha [K05175]
* 137789273: gamma-aminobutyric acid receptor subunit alpha [K05175]
* 137794044: gamma-aminobutyric acid receptor subunit alpha [K05175]
* gabra6a (137794221): gamma-aminobutyric acid receptor subunit alpha [K05175]
* gabra5 (137795562): gamma-aminobutyric acid receptor subunit alpha [K05175]
* gabra3 (137802216): gamma-aminobutyric acid receptor subunit alpha [K05175]
* gabra6b (137802223): gamma-aminobutyric acid receptor subunit alpha [K05175]
* gabra1 (137803053): gamma-aminobutyric acid receptor subunit alpha [K05175]
* gabrb2a (137791038): gamma-aminobutyric acid receptor subunit beta [K05181]
* 137794042: gamma-aminobutyric acid receptor subunit beta [K05181]
* gabrb3 (137795561): gamma-aminobutyric acid receptor subunit beta [K05181]
* gabrb1 (137798615): gamma-aminobutyric acid receptor subunit beta [K05181]
* 137802198: gamma-aminobutyric acid receptor subunit beta [K05181]
* gabrd (137799949): gamma-aminobutyric acid receptor subunit delta [K05184]
* 137793893: gamma-aminobutyric acid receptor subunit gamma [K05186]
* 137795421: gamma-aminobutyric acid receptor subunit gamma [K05186]
* gabrg1 (137798643): gamma-aminobutyric acid receptor subunit gamma [K05186]
* gabrg2 (137802161): gamma-aminobutyric acid receptor subunit gamma [K05186]
* gabrzb (137779697): gamma-aminobutyric acid receptor subunit pi [K05189]
* gabrp (137790116): gamma-aminobutyric acid receptor subunit pi [K05189]
* gabrr3a (137802699): gamma-aminobutyric acid receptor subunit rho-3a [K05190]
* gabrb4 (137802208): gamma-aminobutyric acid receptor subunit theta [K05192]
* rereb (137796032): arginine-glutamic acid dipeptide repeats protein [K05628]
* rerea (137800009): arginine-glutamic acid dipeptide repeats protein [K05628]
* cdh31 (137779962): cadherin 1, type 1, E-cadherin [K05689]
* 137792292: catenin (cadherin-associated protein), delta 1 [K05690]
* ctnnd1 (137793283): catenin (cadherin-associated protein), delta 1 [K05690]
* ctnna1 (137790354): catenin alpha [K05691]
* ctnna2 (137792944): catenin alpha [K05691]
* actb2 (137786384): actin, cytoplasmic 2 [K05692]
* actb1 (137792953): actin, cytoplasmic 1 [K05692]
* 137804853: actin beta/gamma 1 [K05692]
* 137804860: actin beta/gamma 1 [K05692]
* actn1 (137788046): actinin alpha 1/4 [K05699]
* actn4 (137791006): actinin alpha 1/4 [K05699]
* 137779664: vinculin [K05700]
* 137789740: vinculin [K05700]
* afdna (137785614): afadin [K05702]
* 137787598: afadin [K05702]
* 137781261: focal adhesion kinase 1 [K05725; EC 2.7.10.2]
* ptk2aa (137784909): focal adhesion kinase 1 [K05725; EC 2.7.10.2]
* vav3a (137788585): guanine nucleotide exchange factor VAV3 isoform X1 [K05730]
* arhgap35a (137790309): glucocorticoid receptor DNA-binding factor 1 [K05732]
* arhgap35b (137802606): glucocorticoid receptor DNA-binding factor 1 [K05732]
* enah (137785418): enabled [K05746]
* cyfip2 (137790040): cytoplasmic FMR1 interacting protein [K05749]
* cyfip1 (137795432): cytoplasmic FMR1 interacting protein [K05749]
* nckap1 (137779529): NCK-associated protein 1 [K05750]
* nckap1l (137796323): NCK-associated protein 1 [K05750]
* 137783342: abl interactor 2 [K05751]
* abi2b (137794286): abl interactor 2 [K05751]
* brk1 (137796456): chromosome 3 open reading frame 10 [K05752]
* wasf1 (137785432): WAS protein family, member 1 [K05753]
* 137782256: actin related protein 2/3 complex, subunit 5 [K05754]
* arpc5b (137793716): actin related protein 2/3 complex, subunit 5 [K05754]
* 137795878: actin related protein 2/3 complex, subunit 4 [K05755]
* arpc4 (137796536): actin related protein 2/3 complex, subunit 4 [K05755]
* arpc3 (137783521): actin related protein 2/3 complex, subunit 3 [K05756]
* zgc:86896 (137781880): actin related protein 2/3 complex, subunit 1A/1B [K05757]
* arpc1b (137792910): actin related protein 2/3 complex, subunit 1A/1B [K05757]
* arpc1a (137793090): actin related protein 2/3 complex, subunit 1A/1B [K05757]
* arpc2 (137794206): actin related protein 2/3 complex, subunit 2 [K05758]
* ptk2bb (137786109): focal adhesion kinase 2 [K05871; EC 2.7.10.2]
* 137793959: focal adhesion kinase 2 [K05871; EC 2.7.10.2]
* pals1b (137786005): MAGUK p55 subfamily member 5 [K06091]
* 137803304: MAGUK p55 subfamily member 5 [K06091]
* 137791988: multiple PDZ domain protein [K06095]
* si:dkey-92j12.5 (137794827): multiple PDZ domain protein [K06095]
* amotl2b (137781274): angiomotin like [K06104]
* amotl2a (137794698): angiomotin like [K06104]
* psenen (137780851): presenilin enhancer 2 [K06170]
* ncstn (137782384): nicastrin [K06171]
* aph1b (137782992): gamma-secretase subunit APH-1 [K06172]
* 137785462: serine/threonine-protein phosphatase PP1 catalytic subunit [K06269; EC 3.1.3.16]
* ppp1caa (137786373): serine/threonine-protein phosphatase PP1 catalytic subunit [K06269; EC 3.1.3.16]
* 137787539: serine/threonine-protein phosphatase PP1 catalytic subunit [K06269; EC 3.1.3.16]
* ppp1cab (137789308): serine/threonine-protein phosphatase PP1 catalytic subunit [K06269; EC 3.1.3.16]
* 137792001: serine/threonine-protein phosphatase PP1 catalytic subunit [K06269; EC 3.1.3.16]
* ppp1cc (137805284): serine/threonine-protein phosphatase PP1 catalytic subunit [K06269; EC 3.1.3.16]
* vaspb (137791092): vasodilator-stimulated phosphoprotein [K06274]
* 137802896: vasodilator-stimulated phosphoprotein [K06274]
* cdh5 (137781866): cadherin 5, type 2, VE-cadherin [K06533]
* ywhae1 (137790478): 14-3-3 protein epsilon [K06630]
* 137802154: 14-3-3 protein epsilon [K06630]
* 137783513: MOB kinase activator 1 [K06685]
* mob1a (137805090): MOB kinase activator 1 [K06685]
* adam10a (137783959): disintegrin and metalloproteinase domain-containing protein 10 [K06704; EC 3.4.24.81]
* si:ch1073-396h14.1 (137794663): disintegrin and metalloproteinase domain-containing protein 10 [K06704; EC 3.4.24.81]
* 137804009: disintegrin and metalloproteinase domain-containing protein 10 [K06704; EC 3.4.24.81]
* 137795618: cadherin 2, type 1, N-cadherin [K06736]
* cdh2 (137803671): cadherin 2, type 1, N-cadherin [K06736]
* cdh4 (137796259): cadherin 4, type 1, R-cadherin [K06797]
* 137801033: cadherin 4, type 1, R-cadherin [K06797]
* 137788708: cadherin 7, type 2 [K06799]
* cdh11 (137780257): cadherin 11, type 2, OB-cadherin [K06803]
* 137801902: cadherin 20, type 2 [K06807]
* cdh15 (137783853): cadherin 15, M-cadherin [K06809]
* cdh16 (137785321): cadherin 16, KSP-cadherin [K06810]
* cdh17 (137781601): cadherin 17, LI cadherin [K06811]
* cdh23 (137779502): cadherin 23 [K06813]
* ikbkb (137805432): inhibitor of nuclear factor kappa-B kinase subunit beta [K07209; EC 2.7.11.10]
* ikbkg (137800318): inhibitor of nuclear factor kappa-B kinase subunit gamma [K07210]
* gja1b (137785405): gap junction alpha-1 protein [K07372]
* 137781424: desmoglein 2 [K07597]
* dsg2.1 (137795638): desmoglein-2.1 [K07597]
* dsc2l (137782336): desmocollin 2-like protein [K07601]
* si:ch211-243g18.2 (137783941): keratin, type I cytoskeletal 18 [K07604]
* 137803452: keratin, type I cytoskeletal 13-like isoform X1 [K07604]
* 137803461: keratin, type I cytoskeletal 13-like isoform X1 [K07604]
* viml (137782142): vimentin like [K07606]
* vimr2 (137796065): vimentin [K07606]
* 137796891: vimentin [K07606]
* desma (137783310): desmin a [K07610]
* zgc:55558 (137786590): GTPase KRas [K07827]
* kras (137803715): GTPase KRas [K07827]
* rras2 (137798942): Ras-related protein R-Ras2 [K07830]
* rras (137799046): Ras-related protein R-Ras2 [K07830]
* mrasa (137782659): Ras-related protein M-Ras [K07831]
* rac2 (137802012): Ras-related C3 botulinum toxin substrate 2 [K07860]
* 137789963: Ras-related C3 botulinum toxin substrate 3 [K07861]
* lats2 (137782533): serine/threonine-protein kinase LATS1/2 [K08791; EC 2.7.11.1]
* lats1 (137785892): serine/threonine-protein kinase LATS1/2 [K08791; EC 2.7.11.1]
* csnk1a1 (137796652): casein kinase 1, alpha [K08957; EC 2.7.11.1]
* jupa (137795144): junction plakoglobin a [K10056]
* 137799037: junction plakoglobin [K10056]
* myo1eb (137781259): myosin IEb [K10356]
* myo1b (137782677): unconventional myosin-Ib isoform X1 [K10356]
* myo1hb (137783510): unconventional myosin-Ih [K10356]
* myo1ea (137783554): unconventional myosin-Ie isoform X1 [K10356]
* myo1g (137785108): unconventional myosin-Ig isoform X1 [K10356]
* myo1d (137789248): unconventional myosin-Id [K10356]
* 137790897: myosin I [K10356]
* myo1f (137793489): unconventional myosin-If [K10356]
* 137802253: myosin I [K10356]
* myo1ha (137805048): unconventional myosin-Ih [K10356]
* myo7aa (137790365): myosin VIIAa [K10359]
* myo7ab (137802147): unconventional myosin-VIIa [K10359]
* fmn1 (137785984): formin 1 [K10367]
* 137787718: formin 1 [K10367]
* dspa (137803628): desmoplakin-A isoform X1 [K10381]
* pkp2 (137791696): plakophilin-2 [K12642]
* erbin (137783925): erbb2-interacting protein [K12796]
* ppp1r1b (137786240): protein phosphatase 1 regulatory subunit 1B [K15494]
* 137789639: protein phosphatase 1 regulatory subunit 1B [K15494]
* ywhag2 (137790341): 14-3-3 protein gamma/eta [K16198]
* ywhag1 (137802837): 14-3-3 protein gamma/eta [K16198]
* 137793875: protocadherin gamma-C5-like [K16497]
* 137779342: protocadherin-1-like isoform X1 [K16498]
* pcdh11 (137792642): protocadherin-11 X-linked isoform X1 [K16498]
* pcdh12 (137781892): protocadherin 12/17/18, delta 2 [K16499]
* 137781989: protocadherin 12/17/18, delta 2 [K16499]
* 137782471: protocadherin 12/17/18, delta 2 [K16499]
* pcdh8.2 (137782910): protocadherin 12/17/18, delta 2 [K16499]
* pcdh8.1 (137783234): protocadherin 12/17/18, delta 2 [K16499]
* pcdh17 (137787261): protocadherin 12/17/18, delta 2 [K16499]
* si:ch73-233f7.1 (137790992): protocadherin 12/17/18, delta 2 [K16499]
* 137793213: protocadherin 12/17/18, delta 2 [K16499]
* pcdh18a (137793355): protocadherin 12/17/18, delta 2 [K16499]
* pcdh18b (137796905): protocadherin 12/17/18, delta 2 [K16499]
* pcdh19 (137797420): protocadherin 12/17/18, delta 2 [K16499, K28837]
* pcdh10b (137798562): protocadherin 12/17/18, delta 2 [K16499]
* 137802822: protocadherin 12/17/18, delta 2 [K16499]
* fat2 (137782617): protocadherin Fat 1/3 [K16506]
* fat3a (137790779): protocadherin Fat 1/3 [K16506]
* fat1a (137793040): protocadherin Fat 1/3 [K16506]
* 137794380: protocadherin Fat 1/3 [K16506]
* 137802360: protocadherin Fat 1/3 [K16506]
* 137790842: protocadherin-16/23 [K16507]
* dchs1b (137802752): protocadherin-16/23 [K16507]
* fat4 (137794900): protocadherin Fat 4 [K16669]
* limd1a (137781817): LIM domain-containing protein [K16682]
* wtip (137786893): LIM domain-containing protein [K16682]
* ajuba (137792519): LIM domain-containing protein [K16682]
* nf2a (137778906): merlin [K16684]
* nf2b (137802172): merlin [K16684]
* wwc1 (137802246): protein KIBRA [K16685]
* sav1 (137787660): scaffold protein salvador [K16686]
* yap1 (137790931): transcriptional coactivator YAP1 [K16687]
* 137802096: transcriptional coactivator YAP1 [K16687]
* 137779991: actin-related protein 2 [K17260]
* zgc:101810 (137792187): actin-related protein 2 [K17260]
* 137798721: actin-related protein 2 [K17260]
* 137785551: Rho-associated protein kinase 2 [K17388; EC 2.7.11.39]
* rock2a (137788209): Rho-associated protein kinase 2 [K17388; EC 2.7.11.39]
* shoc2 (137795250): leucine-rich repeat protein SHOC2 [K19613]
* ankrd6b (137786011): ankyrin repeat domain-containing protein 6 [K21435]
* ankrd6a (137798593): ankyrin repeat domain-containing protein 6 [K21435]
* ush1c (137804062): harmonin [K21877]
* ush1ga (137787095): Usher syndrome type-1G protein [K21878]
* ush1gb (137801884): Usher syndrome type-1G protein [K21878]
* tmc4 (137780763): transmembrane channel-like protein [K21988]
* tmc2a (137784075): transmembrane channel-like protein [K21988]
* tmc6a (137786614): transmembrane channel-like protein [K21988]
* 137792862: transmembrane channel-like protein [K21988]
* tmc5 (137793224): transmembrane channel-like protein [K21988]
* tmc8 (137795153): transmembrane channel-like protein [K21988]
* tmc6b (137795255): transmembrane channel-like protein [K21988]
* 137803261: transmembrane channel-like protein [K21988]
* tmc2b (137805037): transmembrane channel-like protein [K21988]
* tmc1 (137805190): transmembrane channel-like protein [K21988]
* cdh27 (137796054): cadherin 26 [K22658]
* cdh26.2 (137800817): cadherin 26 [K22658]
* cdh26.1 (137800921): cadherin 26 [K22658]
* 137796494: LIM domain and actin-binding protein 1 [K23026]
* lima1a (137800466): LIM domain and actin-binding protein 1 [K23026]
* ctnnd2b (137782361): catenin delta-2 [K23491]
* ctnnd2a (137788637): catenin delta-2 [K23491]
* 137789286: calcium and integrin-binding protein 2 [K23837]
* cib2 (137804347): calcium and integrin-binding protein 2 [K23837]
* 137778961: LHFPL tetraspan subfamily member protein [K23893]
* lhfpl2a (137784008): LHFPL tetraspan subfamily member protein [K23893]
* 137790151: LHFPL tetraspan subfamily member protein [K23893]
* lhfpl3 (137791258): LHFPL tetraspan subfamily member protein [K23893]
* lhfpl4a (137796914): LHFPL tetraspan subfamily member protein [K23893]
* 137800630: LHFPL tetraspan subfamily member protein [K23893]
* lhfpl5b (137800882): LHFPL tetraspan subfamily member protein [K23893]
* lhfpl4b (137801198): LHFPL tetraspan subfamily member protein [K23893]
* lhfpl5a (137801656): LHFPL tetraspan subfamily member protein [K23893]
* 137803856: LHFPL tetraspan subfamily member protein [K23893]
* tmie (137802846): transmembrane inner ear expressed protein [K23907]
* 137785105: plakophilin 3 [K28841]
* pkp3a (137804467): plakophilin 3 [K28841]
